Organism: Physcomitrium patens
Source: MapMan bin assignment (MapMan store resource 542)

Genes assigned to this bin (2):
- pp3c11_14160v3.1
- pp3c1_7870v3.1

MapMan bin: Chromatin organisation > post-translational histone modification > histone methylation > arginine methylation > histone methylase (PRMT4)
Identifier: 12.3.1.2.2
Parent bin: Chromatin organisation > post-translational histone modification > histone methylation > arginine methylation
